Pathway: Pentose phosphate pathway - Kwoniella mangroviensis
KEGG pathway kmg00030
Organism: Kwoniella mangroviensis (Eukaryotes > Fungi > Basidiomycetes > Tremellomycetes)
The steps and any description are KEGG's general ones. This genome's genes are matched to them by orthology.
Class: Metabolism > Carbohydrate metabolism

[Pentose phosphate pathway (Pentose phosphate cycle) (module M00004, complete in this genome)]
1. beta-D-Glucose 6-phosphate => D-Glucono-1,5-lactone 6-phosphate. beta-D-Glucose 6-phosphate + NADP+ <=> D-Glucono-1,5-lactone 6-phosphate + NADPH + H+ (R02736, EC 1.1.1.363, 1.1.1.49). Catalysed by glucose-6-phosphate 1-dehydrogenase: I203_104776 (30160094). Alternatively: beta-D-Glucose 6-phosphate + NAD+ <=> D-Glucono-1,5-lactone 6-phosphate + NADH + H+ (R10907, EC 1.1.1.363). Catalysed by glucose-6-phosphate 1-dehydrogenase: I203_104776.
2. D-Glucono-1,5-lactone 6-phosphate => 6-Phospho-D-gluconate. D-Glucono-1,5-lactone 6-phosphate + H2O <=> 6-Phospho-D-gluconate (R02035, EC 3.1.1.31). Catalysed by 6-phosphogluconolactonase: I203_104584 (30160285), I203_102110 (30163118).
3. 6-Phospho-D-gluconate => D-Ribulose 5-phosphate. 6-Phospho-D-gluconate + NADP+ <=> D-Ribulose 5-phosphate + CO2 + NADPH + H+ (R01528, EC 1.1.1.44). Catalysed by 6-phosphogluconate dehydrogenase: I203_106154 (30164443), I203_106696 (30167597). Alternatively: 6-Phospho-D-gluconate + NAD+ <=> D-Ribulose 5-phosphate + CO2 + NADH + H+ (R10221, EC 1.1.1.343). Catalysed by 6-phosphogluconate dehydrogenase: I203_106154, I203_106696.
4. D-Ribulose 5-phosphate <=> D-Xylulose 5-phosphate (R01529, EC 5.1.3.1). Catalysed by ribulose-phosphate 3-epimerase: I203_100564 (30166952).
5. From the product of step 3: D-Ribulose 5-phosphate <=> D-Ribose 5-phosphate. D-Ribose 5-phosphate <=> D-Ribulose 5-phosphate (R01056, EC 5.3.1.6). Catalysed by ribose 5-phosphate isomerase A: I203_107629 (30162190); ribose 5-phosphate isomerase B: I203_100539 (30166926).
6. D-Ribose 5-phosphate + D-Xylulose 5-phosphate <=> Sedoheptulose 7-phosphate + D-Glyceraldehyde 3-phosphate. Sedoheptulose 7-phosphate + D-Glyceraldehyde 3-phosphate <=> D-Ribose 5-phosphate + D-Xylulose 5-phosphate (R01641, EC 2.2.1.1). Catalysed by transketolase: I203_107386 (30161951).
7. Sedoheptulose 7-phosphate + D-Glyceraldehyde 3-phosphate <=> D-Erythrose 4-phosphate + D-Fructose 6-phosphate (R08575, EC 2.2.1.2). Catalysed by transaldolase: I203_105843 (30161467), I203_108510 (30165219).
8. D-Erythrose 4-phosphate + D-Xylulose 5-phosphate <=> D-Fructose 6-phosphate + D-Glyceraldehyde 3-phosphate. D-Fructose 6-phosphate + D-Glyceraldehyde 3-phosphate <=> D-Erythrose 4-phosphate + D-Xylulose 5-phosphate (R01067, EC 2.2.1.1). Catalysed by transketolase: I203_107386.
9. D-Fructose 6-phosphate <=> alpha-D-Glucose 6-phosphate. alpha-D-Glucose 6-phosphate <=> D-Fructose 6-phosphate (R13199, EC 5.3.1.9). Catalysed by glucose-6-phosphate isomerase: I203_108353 (30165059).
10. alpha-D-Glucose 6-phosphate <=> beta-D-Glucose 6-phosphate (R02739, EC 5.3.1.9). Catalysed by glucose-6-phosphate isomerase: I203_108353.

[Formaldehyde assimilation, ribulose monophosphate pathway (module M00345, partly present)]
1. D-Ribulose 5-phosphate + Formaldehyde <=> D-arabino-Hex-3-ulose 6-phosphate. Reaction R05338. No gene is listed for this step.
2. D-arabino-Hex-3-ulose 6-phosphate <=> D-Fructose 6-phosphate. Reaction R05339. No gene is listed for this step.
3. D-Fructose 6-phosphate => D-Fructose 1,6-bisphosphate. ATP + D-Fructose 6-phosphate <=> ADP + D-Fructose 1,6-bisphosphate (R00756, EC 2.7.1.11). Catalysed by 6-phosphofructokinase 1: I203_107196 (30161757).
4. D-Fructose 1,6-bisphosphate <=> D-Glyceraldehyde 3-phosphate. D-Fructose 1,6-bisphosphate <=> Glycerone phosphate + D-Glyceraldehyde 3-phosphate (R01068, EC 4.1.2.13). Catalysed by fructose-bisphosphate aldolase, class II: I203_107901 (30164608), I203_100545 (30166932).

[Further reactions]
- D-Ribose 5-phosphate <=> 5-Phospho-alpha-D-ribose 1-diphosphate. ATP + D-Ribose 5-phosphate <=> AMP + 5-Phospho-alpha-D-ribose 1-diphosphate (R01049, EC 2.7.6.1). Catalysed by ribose-phosphate pyrophosphokinase: I203_104787 (30160083), I203_106301 (30164587).
- D-Xylulose 5-phosphate => D-Glyceraldehyde 3-phosphate. D-Xylulose 5-phosphate + Orthophosphate <=> Acetyl phosphate + D-Glyceraldehyde 3-phosphate + H2O (R01621, EC 4.1.2.9). Catalysed by xylulose-5-phosphate/fructose-6-phosphate phosphoketolase: I203_104476 (30160394), I203_105272 (30160904).
- D-Fructose 1,6-bisphosphate => D-Fructose 6-phosphate. D-Fructose 1,6-bisphosphate + H2O <=> D-Fructose 6-phosphate + Orthophosphate (R00762, EC 3.1.3.11). Catalysed by fructose-1,6-bisphosphatase I: I203_104324 (30160542).
- alpha-D-Glucose 6-phosphate <=> beta-D-Fructose 6-phosphate (R02740, EC 5.3.1.9). Catalysed by glucose-6-phosphate isomerase: I203_108353.
- D-Gluconic acid => 6-Phospho-D-gluconate. ATP + D-Gluconic acid <=> ADP + 6-Phospho-D-gluconate (R01737, EC 2.7.1.12). Catalysed by gluconokinase: I203_107421 (30161987).
- D-Glucono-1,5-lactone => D-Gluconic acid. D-Glucono-1,5-lactone + H2O <=> D-Gluconic acid (R01519, EC 3.1.1.17). Catalysed by gluconolactonase: I203_107095 (30161656), I203_105988 (30164278), I203_101807 (30167187).
- alpha-D-Ribose 1-phosphate <=> D-Ribose 5-phosphate (R01057, EC 5.4.2.2). Catalysed by phosphoglucomutase: I203_101728 (30167106).

[Modules complete in this genome]
- Pentose phosphate pathway (Pentose phosphate cycle) (M00004)
- PRPP biosynthesis, ribose-5P => PRPP (M00005)
- Pentose phosphate pathway, oxidative phase, glucose-6P => ribulose-5P (M00006)
- Pentose phosphate pathway, non-oxidative phase, fructose-6P => ribose-5P (M00007)
